L-proline degradation into L-glutamate in Maledivibacter halophilus

Class: Amino-acid degradation. Proteins placed by automatic annotation (unreviewed entries).

Sub-pathway: L-glutamate from L-proline
Step 2 of 2: L-glutamate gamma-semialdehyde dehydrogenase (EC 1.2.1.88). Genes: SAMN02194393_00421 (A0A1T5IIM1)
  L-glutamate 5-semialdehyde + NAD(+) + H2O = L-glutamate + NADH + 2 H(+) [RHEA:30235]
